Target: Map4k3
Organism: Mus musculus (translated from human by orthology)
Identifier: Q99JP0
Protein name: Mitogen-activated protein kinase kinase kinase kinase 3

Regulation collected from pathway and interaction resources:
- Map3k3 (Mitogen-activated protein kinase kinase kinase 3) activates Map4k3 [CA1, Cui2007, Wang; PMID 9162092]
- Map3k4 (Mitogen-activated protein kinase kinase kinase 4) activates Map4k3 [CA1, Cui2007, Wang; PMID 9305639]
- Map4k3 (Mitogen-activated protein kinase kinase kinase kinase 3) activates Map4k3 [SIGNOR, iPTMnet; PMID 20227368]
- Traf2 (TNF receptor-associated factor 2) activates Map4k3 [MPPI, Wang; PMID 10477597]
- Signalling regulators without a cited paper, each activates Map4k3: Tnf, Tnfrsf1a, Tradd [Wang]
- Ar (Androgen receptor) regulates transcription of Map4k3 [HTRIdb; PMID 20610535]
- Foxp3 (Forkhead box protein P3) regulates transcription of Map4k3 [HTRIdb; PMID 20554955]
- Phosphorylation at Ser170 by Map4k3 [PhosphoSite, SIGNOR; PMID 20227368]
- Binding partners, no direction known: Cops5 [SPIKE; PMID 20936779]; Grb2 [IntAct, Lit-BM-17, SPIKE; PMID 17474147, 20936779, 21706016]; Itsn2 [SPIKE; PMID 20936779]; Nck1 [DOMINO, SPIKE; PMID 17474147]; Sh3rf1 [SPIKE; PMID 20936779]; Sorbs1 [SPIKE; PMID 20936779]